Pathway: Pentose and glucuronate interconversions - Claveliimonas bilis
KEGG pathway cbil00040
Organism: Claveliimonas bilis (Prokaryotes > Bacteria > Clostridia > Claveliimonas)
Derived from the reference map by orthology, which does not show that the pathway is active here.
Class: Metabolism > Carbohydrate metabolism

[Reactions]
- UDP-glucose <=> UDP-glucuronate. UDP-glucose + H2O + 2 NAD+ <=> UDP-glucuronate + 2 NADH + 2 H+ (R00286, EC 1.1.1.22). Catalysed by UDPglucose 6-dehydrogenase: ugd (EUBC25_11350), ugd (EUBC25_19010).
- Xylitol <=> D-Xylulose. Xylitol + NAD+ <=> D-Xylulose + NADH + H+ (R01896, EC 1.1.1.14). Catalysed by L-iditol 2-dehydrogenase: EUBC25_10650, EUBC25_10980.
- D-Xylulose <=> D-Xylulose 5-phosphate. ATP + D-Xylulose <=> ADP + D-Xylulose 5-phosphate (R01639, EC 2.7.1.17). Catalysed by xylulokinase: EUBC25_07520, EUBC25_10660, EUBC25_10920, EUBC25_16520.
- D-Fructuronate <=> D-Mannonate. D-Mannonate + NAD+ <=> D-Fructuronate + NADH + H+ (R02454, EC 1.1.1.57). Catalysed by fructuronate reductase: EUBC25_11940.
- L-Xylulose <=> L-Xylulose 1-phosphate. ATP + L-Xylulose <=> ADP + L-Xylulose 1-phosphate (R01902, EC 2.7.1.5). Catalysed by rhamnulokinase: rhaB (EUBC25_10720).
- D-Ribulose 5-phosphate <=> D-Xylulose 5-phosphate (R01529, EC 5.1.3.1). Catalysed by ribulose-phosphate 3-epimerase: EUBC25_20530.
- D-Ribulose <=> D-Ribulose 5-phosphate. ATP + D-Ribulose <=> ADP + D-Ribulose 5-phosphate (R01526, EC 2.7.1.16). Catalysed by ribulokinase: EUBC25_10700.
- D-Ribulose 1-phosphate <=> Glycerone phosphate + Glycolaldehyde (R12696, EC 4.1.2.17). Catalysed by L-fuculose-phosphate aldolase: EUBC25_10690.
- L-Ribulose <=> L-Ribulose 5-phosphate. ATP + L-Ribulose <=> ADP + L-Ribulose 5-phosphate (R02439, EC 2.7.1.16). Catalysed by ribulokinase: EUBC25_10700.
- L-Ribulose 5-phosphate <=> D-Xylulose 5-phosphate (R05850, EC 5.1.3.4). Catalysed by L-ribulose-5-phosphate 4-epimerase: araD (EUBC25_11120).
